3-deoxy-D-manno-octulosonate biosynthesis in Sulfurimonas marina

Class: Carbohydrate biosynthesis. Proteins placed by automatic annotation (unreviewed entries).

Sub-pathway: 3-deoxy-D-manno-octulosonate from D-ribulose 5-phosphate
Step 2 of 3: 3-deoxy-8-phosphooctulonate synthase (EC 2.5.1.55). Genes: FJR03_01675 (A0A7M1AVB0)
  D-arabinose 5-phosphate + phosphoenolpyruvate + H2O = 3-deoxy-alpha-D-manno-2-octulosonate-8-phosphate + phosphate [RHEA:14053]
